Folate biosynthesis in Paenarthrobacter aurescens TC1 ATCC BAA-1386

Genome GCF_000014925.1 (Actinomycetota); 7 of 9 orthologous groups present.

- FolE, GTP cyclohydrolase I (COG0302; EC 3.5.4.16): AAUR_RS00700 (WP_011772915.1, 211 aa)
  GTP + H2O = 7,8-dihydroneopterin 3'-triphosphate + formate + H(+)
- NIF3, GTP cyclohydrolase II (COG0327; EC 3.5.4.16): AAUR_RS12040 (WP_011775086.1, 303 aa)
  GTP + H2O = 7,8-dihydroneopterin 3'-triphosphate + formate + H(+)
- FolB, Dihydroneopterin aldolase (COG1539; EC 4.1.2.25): AAUR_RS00710 (WP_011772917.1, 119 aa)
  7,8-dihydroneopterin = 6-hydroxymethyl-7,8-dihydropterin + glycolaldehyde
- FolK, 7,8-dihydro-6-hydroxymethylpterin-pyrophosphokinase (COG0801; EC 2.7.6.3): AAUR_RS00715 (WP_011772918.1, 181 aa)
  6-hydroxymethyl-7,8-dihydropterin + ATP = (7,8-dihydropterin-6-yl)methyl diphosphate + AMP + H(+)
- FolP, Dihydropteroate synthase (COG0294; EC 2.5.1.15): AAUR_RS00705 (WP_011772916.1, 301 aa)
  (7,8-dihydropterin-6-yl)methyl diphosphate + 4-aminobenzoate = 7,8-dihydropteroate + diphosphate
- FolC, Folylpolyglutamate synthase/Dihydrofolate synthase (COG0285; EC 6.3.2.12;EC 6.3.2.17): AAUR_RS11840 (WP_043471329.1, 453 aa)
  7,8-dihydropteroate + L-glutamate + ATP = 7,8-dihydrofolate + ADP + phosphate + H(+); (6S)-5,6,7,8-tetrahydrofolyl-(gamma-L-Glu)(n) + L-glutamate + ATP = (6S)-5,6,7,8-tetrahydrofolyl-(gamma-L-Glu)(n+1) + ADP + phosphate + H(+)
- FolA, Dihydrofolate reductase (COG0262; EC 1.5.1.3): AAUR_RS00395 (WP_011772858.1, 183 aa), AAUR_RS02520 (WP_238324475.1, 97 aa), AAUR_RS03305 (WP_011773416.1, 201 aa), AAUR_RS04730 (WP_011773686.1, 206 aa), AAUR_RS06790 (WP_043805921.1, 198 aa), AAUR_RS10005 (WP_011774696.1, 202 aa), AAUR_RS10065 (WP_011774708.1, 204 aa), AAUR_RS10095 (WP_043806067.1, 183 aa), AAUR_RS10290 (WP_011774751.1, 180 aa), AAUR_RS14915 (WP_014922409.1, 199 aa), AAUR_RS15355 (WP_011775718.1, 185 aa), AAUR_RS20010 (WP_011776611.1, 185 aa)
  (6S)-5,6,7,8-tetrahydrofolate + NADP(+) = 7,8-dihydrofolate + NADPH + H(+)
Not found in this genome: FolE2 (COG1469), PhoA (COG1785)
